# Cell cycle organisation > mitosis and meiosis > metaphase to anaphase transition > Anaphase-Promoting Complex/Cyclosome (APC/C)-dependent ubiquitination > APC/C E3 ubiquitin protein ligase complex > platform subcomplex > component APC4

Organism: Punica granatum
Source: MapMan bin assignment (PLAZA 5.0)

Genes assigned to this bin (1):
- PGR042G3654

Identifier: 13.3.3.1.1.1.2
Parent bin: Cell cycle organisation > mitosis and meiosis > metaphase to anaphase transition > Anaphase-Promoting Complex/Cyclosome (APC/C)-dependent ubiquitination > APC/C E3 ubiquitin protein ligase complex > platform subcomplex
